Pyrimidine biosynthesis in Methylophilus TWE2

Genome GCF_001183865.1 (Betaproteobacteria); 10 of 10 orthologous groups present.

- PyrB, Asparta (COG0540; Hte carbamoyltransferase, catalytic subunit): ACJ67_RS05055 (WP_018985799.1, 318 aa)
- PyrC, Dihydroorotase (COG0418; EC 3.5.2.3): ACJ67_RS12580 (WP_049639366.1, 344 aa)
- AllB, Dihydroorotase (COG0044; EC 3.5.2.3): ACJ67_RS05050 (WP_049638139.1, 430 aa)
- PyrD, Dihydroorotate dehydrogenase (COG0167; EC 1.3.5.2): ACJ67_RS11365 (WP_049639163.1, 338 aa)
- PyrE, Orotate phosphoribosyltransferase (COG0461; EC 2.4.2.10): ACJ67_RS14250 (WP_049639637.1, 215 aa)
- PyrF, Orotidine-5'-phosphate decarboxylase (COG0284; EC 4.1.1.23): ACJ67_RS07725 (WP_049638575.1, 231 aa)
- Adk, Adenylate kinase (COG0563; EC 2.7.4.3): ACJ67_RS10125 (WP_049638973.1, 217 aa)
- PyrH, Uridylate kinase (COG0528; EC 2.7.4.22): ACJ67_RS05840 (WP_018985648.1, 238 aa)
- Ndk, Nucleoside diphosphate kinase (COG0105; EC 2.7.4.6): ACJ67_RS06810 (WP_049638426.1, 134 aa)
- PyrG, CTP synthase (UTP-ammonia lyase) (COG0504; EC 6.3.4.2): ACJ67_RS06580 (WP_049638389.1, 544 aa)
